# Ribosome biogenesis in eukaryotes - Neisseria meningitidis M01-240355 (serogroup B)
KEGG pathway nms03008
Organism: Neisseria meningitidis M01-240355 (serogroup B) (Prokaryotes > Bacteria > Betaproteobacteria > Neisseria)
Genes are placed on KEGG's reference pathway by orthology. The organism may not use every step.
Class: Genetic Information Processing > Translation

Ribosomes are the cellular factories responsible for making proteins. In eukaryotes, ribosome biogenesis involves the production and correct assembly of four rRNAs and about 80 ribosomal proteins. It requires hundreds of factors not present in the mature particle. In the absence of these proteins, ribosome biogenesis is stalled and cell growth is terminated even under optimal growth conditions. The primary pre-rRNA transcript is assembled into the 90S pre-ribosome, which contains both 40S and 60S assembly factors. Within this complex, the pre-rRNA is cleaved. pre-60S ribosomes are subjected to several sequential processing steps in the nucleoplasm involving numerous assembly intermediates before it is exported to the cytoplasm and matured into the 60S ribosomal subunit. The pre-40S ribosome is matured to the small ribosomal subunit in the cytoplasm by cleavage.

Genes:
* rnc (NMBM01240355_0685): ribonuclease III [K03685; EC 3.1.26.3]
* NMBM01240355_1794: oligoribonuclease [K13288; EC 3.1.-.-]
